One subsystem of EMBL GEMs Rhodomicrobium vannielii ATCC 17100, a genome-scale metabolic model of Rhodomicrobium vannielii ATCC 17100: 3 reactions and 2 genes.
The model file names no subsystems; reactions are grouped by the subsystem or pathway that their identifiers have in BiGG, VMH, KEGG or MetaCyc, so a group may be only a fragment of its pathway.

1. Glyoxalate carboligase, EC 4.1.1.47
   2 Glyoxylate + H+ => CO2 + 2 Hydroxy 3 oxopropanoate  (cytosol)

2. 2 hydroxy 3 oxopropionate reductase  NAD, EC 1.1.1, 1.1.1.60
   (R)-Glycerate + Nicotinamide adenine dinucleotide <=> H+ + Nicotinamide adenine dinucleotide - reduced + 2 Hydroxy 3 oxopropanoate  (cytosol)
   Genes: WP_013418580.1

3. B phosphoglucomutase, EC 5.4.2.6
   Beta D glucose 6 phosphate <=> Beta D Glucose 1 phosphate  (cytosol)
   Genes: WP_013420638.1

Subsystem: Carbohydrates and related molecules